Pantothenate and CoA biosynthesis - Zonotrichia leucophrys gambelii (white-crowned sparrow)
KEGG pathway zle00770
Organism: Zonotrichia leucophrys gambelii (white-crowned sparrow) (Eukaryotes > Animals > Birds > Passeriformes)
Projected from a reference pathway through KEGG orthologs, so not all of it need apply to this organism.
Only part of this genome's gene assignments is listed here.
Class: Metabolism > Metabolism of cofactors and vitamins

Coenzyme A biosynthesis, pantothenate => CoA (module M00120, complete in this genome):
Step 1: Pantothenate => D-4'-Phosphopantothenate. ATP + Pantothenate <=> ADP + D-4'-Phosphopantothenate (R03018, EC 2.7.1.33). Catalysed by type II pantothenate kinase: PANK2 (135447157), PANK1 (135449734), PANK3 (135453522).
Step 2: D-4'-Phosphopantothenate => (R)-4'-Phosphopantothenoyl-L-cysteine. ATP + D-4'-Phosphopantothenate + L-Cysteine <=> AMP + Diphosphate + (R)-4'-Phosphopantothenoyl-L-cysteine (R04230, EC 6.3.2.51). Catalysed by phosphopantothenate---cysteine ligase (ATP): PPCS (135456718).
Step 3: (R)-4'-Phosphopantothenoyl-L-cysteine => Pantetheine 4'-phosphate. (R)-4'-Phosphopantothenoyl-L-cysteine <=> Pantetheine 4'-phosphate + CO2 (R03269, EC 4.1.1.36). Catalysed by phosphopantothenoylcysteine decarboxylase: PPCDC (135452414).
Step 4: Pantetheine 4'-phosphate <=> Dephospho-CoA. ATP + Pantetheine 4'-phosphate <=> Diphosphate + Dephospho-CoA (R03035, EC 2.7.7.3). Catalysed by phosphopantetheine adenylyltransferase / dephospho-CoA kinase: COASY (135458412).
Step 5: Dephospho-CoA => CoA. ATP + Dephospho-CoA <=> ADP + CoA (R00130, EC 2.7.1.24). Catalysed by phosphopantetheine adenylyltransferase / dephospho-CoA kinase: COASY.

Pyrimidine degradation, uracil => beta-alanine, thymine => 3-aminoisobutanoate (module M00046, complete in this genome):
Step 1: Uracil <=> 5,6-Dihydrouracil. 5,6-Dihydrouracil + NADP+ <=> Uracil + NADPH + H+ (R00978, EC 1.3.1.2). Catalysed by dihydropyrimidine dehydrogenase (NADP+): DPYD (135450928).
Step 2: 5,6-Dihydrouracil => 3-Ureidopropionate. 5,6-Dihydrouracil + H2O <=> 3-Ureidopropionate (R02269, EC 3.5.2.2). Catalysed by dihydropyrimidinase: DPYS (135443354).
Step 3: 3-Ureidopropionate => beta-Alanine. 3-Ureidopropionate + H2O <=> beta-Alanine + CO2 + Ammonia (R00905, EC 3.5.1.6). Catalysed by beta-ureidopropionase: UPB1 (135454442).
Step 4: New starting compound: Thymine => (R)-5,6-Dihydrothymine. (R)-5,6-Dihydrothymine + NADP+ <=> Thymine + NADPH + H+ (R01415, EC 1.3.1.2). Catalysed by dihydropyrimidine dehydrogenase (NADP+): DPYD.
Step 5: (R)-5,6-Dihydrothymine => (R)-3-Ureidoisobutyrate. (R)-5,6-Dihydrothymine + H2O <=> (R)-3-Ureidoisobutyrate (R03055, EC 3.5.2.2). Catalysed by dihydropyrimidinase: DPYS.
Step 6: (R)-3-Ureidoisobutyrate => (R)-3-Amino-2-methylpropanoate. (R)-3-Ureidoisobutyrate + H2O <=> (R)-3-Amino-2-methylpropanoate + CO2 + Ammonia (R04666, EC 3.5.1.6). Catalysed by beta-ureidopropionase: UPB1.

Further reactions:
* L-Valine <=> 3-Methyl-2-oxobutanoic acid. L-Valine + 2-Oxoglutarate <=> 3-Methyl-2-oxobutanoic acid + L-Glutamate (R01214, EC 2.6.1.42). Catalysed by branched-chain amino acid aminotransferase: BCAT1 (135458980), BCAT2 (135460834).
* 3-Aminopropanal => beta-Alanine. 3-Aminopropanal + NAD+ + H2O <=> beta-Alanine + NADH + H+ (R00904, EC 1.2.1.3). Catalysed by aldehyde dehydrogenase (NAD+): ALDH2 (135454513), 135456003, 135456006, ALDH16A1 (135460819).
* Pantetheine 4'-phosphate <=> Dephospho-CoA. Dephospho-CoA + H2O <=> Pantetheine 4'-phosphate + AMP (R03036, EC 3.6.1.9). Catalysed by ectonucleotide pyrophosphatase/phosphodiesterase family member 1/3: ENPP1 (135445519), ENPP3 (135445520).
* CoA + Apo-[acyl-carrier protein] => Acyl-carrier protein + Adenosine 3',5'-bisphosphate. CoA + Apo-[acyl-carrier protein] <=> Adenosine 3',5'-bisphosphate + Acyl-carrier protein (R01625, EC 2.7.8.-). Catalysed by 4'-phosphopantetheinyl transferase: AASDHPPT (135450275).
* Pantetheine => Pantetheine 4'-phosphate. ATP + Pantetheine <=> ADP + Pantetheine 4'-phosphate (R02971, EC 2.7.1.33). Catalysed by type II pantothenate kinase: PANK2, PANK1, PANK3.
* N-((R)-Pantothenoyl)-L-cysteine => (R)-4'-Phosphopantothenoyl-L-cysteine. ATP + N-((R)-Pantothenoyl)-L-cysteine <=> ADP + (R)-4'-Phosphopantothenoyl-L-cysteine (R04391, EC 2.7.1.33). Catalysed by type II pantothenate kinase: PANK2, PANK1, PANK3.

Modules complete in this genome:
* Pyrimidine degradation, uracil => beta-alanine, thymine => 3-aminoisobutanoate (M00046)
* Coenzyme A biosynthesis, pantothenate => CoA (M00120)
